HECTD1: predicted functional interactions
Reactome functional interaction network. Organism: Homo sapiens.

- HECTD1 has a predicted functional interaction (classifier score) with BIRC6 (0.91), CUL3 (0.89), FBXW11 (0.88), GSK3B (0.89), MYCBP2 (0.89), UBA52 (0.89), UBE2D1 (0.92), UBE2D4 (0.92).